UDP-N-acetyl-alpha-D-glucosamine biosynthesis in Sedimenticola selenatireducens

Class: Nucleotide-sugar biosynthesis. Proteins placed by automatic annotation (unreviewed entries).

Sub-pathway: UDP-N-acetyl-alpha-D-glucosamine from N-acetyl-alpha-D-glucosamine 1-phosphate
Step 1 of 1: UDP-N-acetylglucosamine diphosphorylase (EC 2.7.7.23); glucosamine-1-phosphate N-acetyltransferase (EC 2.3.1.157). Genes: glmU (FHP88_05090, A0A558DT96)
  N-acetyl-alpha-D-glucosamine 1-phosphate + UTP + H(+) = UDP-N-acetyl-alpha-D-glucosamine + diphosphate [RHEA:13509]
  alpha-D-glucosamine 1-phosphate + acetyl-CoA = N-acetyl-alpha-D-glucosamine 1-phosphate + CoA + H(+) [RHEA:13725]
